A KEGG organism pathway
Organism: Streptomyces globosus (Prokaryotes > Bacteria > Actinomycetota > Streptomyces)
Genes are placed on KEGG's reference pathway by orthology. The organism may not use every step.

[Genes]
- C0216_06645: ribonuclease III [K03685; EC 3.1.26.3]
- C0216_26245: oligoribonuclease [K13288; EC 3.1.-.-]

This pathway is Ribosome biogenesis in eukaryotes - Streptomyces globosus.
KEGG pathway sgz03008
Class: Genetic Information Processing > Translation
